Organism: Ovis aries

Receptors in cell-cell communication lists:
1. [this ligand]: listed by ConnectomeDB2025; inferred from the human pair; PMID 25171406

Ligand: PCDHB6